Isopentenyl diphosphate biosynthesis via DXP pathway in Prevotella intermedia

Class: Isoprenoid biosynthesis. Proteins placed by automatic annotation (unreviewed entries).

Sub-pathway: isopentenyl diphosphate from 1-deoxy-D-xylulose 5-phosphate
Step 1 of 6: 1-deoxy-D-xylulose-5-phosphate reductoisomerase (EC 1.1.1.267). Genes: dxr (D2S45_06570, A0A3R8IUL1)
  2-C-methyl-D-erythritol 4-phosphate + NADP(+) = 1-deoxy-D-xylulose 5-phosphate + NADPH + H(+) [RHEA:13717]
Step 2 of 6: 2-C-methyl-D-erythritol 4-phosphate cytidylyltransferase (EC 2.7.7.60). Genes: ispD (D2S45_06725, A0A425VP20)
  2-C-methyl-D-erythritol 4-phosphate + CTP + H(+) = 4-CDP-2-C-methyl-D-erythritol + diphosphate [RHEA:13429]
Step 3 of 6: 4-(cytidine 5'-diphospho)-2-C-methyl-D-erythritol kinase (EC 2.7.1.148). Genes: ispE (D2S45_04880, A0A3R8HQ13)
  4-CDP-2-C-methyl-D-erythritol + ATP = 4-CDP-2-C-methyl-D-erythritol 2-phosphate + ADP + H(+) [RHEA:18437]
Step 4 of 6: 2-C-methyl-D-erythritol 2,4-cyclodiphosphate synthase (EC 4.6.1.12). Genes: ispF (D2S45_06605, A0A0S3UL74)
  4-CDP-2-C-methyl-D-erythritol 2-phosphate = 2-C-methyl-D-erythritol 2,4-cyclic diphosphate + CMP [RHEA:23864]
Step 5 of 6: (E)-4-hydroxy-3-methylbut-2-enyl-diphosphate synthase (flavodoxin) (EC 1.17.7.3). Genes: ispG (D2S45_05430, A0A3R8G6M7)
  (2E)-4-hydroxy-3-methylbut-2-enyl diphosphate + oxidized [flavodoxin] + H2O + 2 H(+) = 2-C-methyl-D-erythritol 2,4-cyclic diphosphate + reduced [flavodoxin] [RHEA:43604]
Step 6 of 6: 4-hydroxy-3-methylbut-2-enyl diphosphate reductase (EC 1.17.7.4). Genes: ispH (D2S45_00890, A0A3R8G8Q2)
  isopentenyl diphosphate + 2 oxidized [2Fe-2S]-[ferredoxin] + H2O = (2E)-4-hydroxy-3-methylbut-2-enyl diphosphate + 2 reduced [2Fe-2S]-[ferredoxin] + 2 H(+) [RHEA:24488]
  dimethylallyl diphosphate + 2 oxidized [2Fe-2S]-[ferredoxin] + H2O = (2E)-4-hydroxy-3-methylbut-2-enyl diphosphate + 2 reduced [2Fe-2S]-[ferredoxin] + 2 H(+) [RHEA:24825]
